FMN biosynthesis in Winkia neuii

Class: Cofactor biosynthesis. Proteins placed by automatic annotation (unreviewed entries).

Sub-pathway: FMN from riboflavin (ATP route)
Step 1 of 1: riboflavin kinase (EC 2.7.1.26); FAD synthase (EC 2.7.7.2). Genes: CYJ19_10160 (A0A2I1IKE7)
  riboflavin + ATP = FMN + ADP + H(+) [RHEA:14357]
  FMN + ATP + H(+) = FAD + diphosphate [RHEA:17237]
